Pathway: Pyruvate metabolism - Myroides odoratus
KEGG pathway moa00620
Organism: Myroides odoratus (Prokaryotes > Bacteria > Bacteroidota > Myroides)
The steps and any description are KEGG's general ones. This genome's genes are matched to them by orthology.
Class: Metabolism > Carbohydrate metabolism

## Pyruvate oxidation, pyruvate => acetyl-CoA (module M00307, complete in this genome)
(1) Pyruvate + Thiamin diphosphate => 2-(alpha-Hydroxyethyl)thiamine diphosphate. Pyruvate + Thiamin diphosphate <=> 2-(alpha-Hydroxyethyl)thiamine diphosphate + CO2 (R00014, EC 1.2.4.1). Catalysed by pyruvate dehydrogenase E1 component subunit alpha: pdhA (I6I89_00730); pyruvate dehydrogenase E1 component subunit beta: I6I89_13715.
(2) 2-(alpha-Hydroxyethyl)thiamine diphosphate + Enzyme N6-(lipoyl)lysine <=> [Dihydrolipoyllysine-residue acetyltransferase] S-acetyldihydrolipoyllysine + Thiamin diphosphate (R03270, EC 1.2.4.1). Catalysed by pyruvate dehydrogenase E1 component subunit alpha: pdhA; pyruvate dehydrogenase E1 component subunit beta: I6I89_13715.
(3) [Dihydrolipoyllysine-residue acetyltransferase] S-acetyldihydrolipoyllysine <=> Acetyl-CoA + Enzyme N6-(dihydrolipoyl)lysine. Acetyl-CoA + Enzyme N6-(dihydrolipoyl)lysine <=> CoA + [Dihydrolipoyllysine-residue acetyltransferase] S-acetyldihydrolipoyllysine (R02569, EC 2.3.1.12). Catalysed by pyruvate dehydrogenase E2 component (dihydrolipoyllysine-residue acetyltransferase): I6I89_00735.
* Alternative to steps 1-3: Pyruvate => Acetyl-CoA. Pyruvate + CoA + NAD+ <=> Acetyl-CoA + CO2 + NADH + H+ (R00209, EC 1.2.1.104). Catalysed by pyruvate dehydrogenase E1 component subunit alpha: pdhA; pyruvate dehydrogenase E1 component subunit beta: I6I89_13715; dihydrolipoyl dehydrogenase: lpdA (I6I89_02475), lpdA (I6I89_04515), lpdA (I6I89_06925); pyruvate dehydrogenase E2 component (dihydrolipoyllysine-residue acetyltransferase): I6I89_00735.
(4) Enzyme N6-(dihydrolipoyl)lysine <=> Enzyme N6-(lipoyl)lysine. Enzyme N6-(dihydrolipoyl)lysine + NAD+ <=> Enzyme N6-(lipoyl)lysine + NADH + H+ (R07618, EC 1.8.1.4). Catalysed by dihydrolipoyl dehydrogenase: lpdA.

## Further reactions
* (S)-Malate <=> Pyruvate + CO2. (S)-Malate + NADP+ <=> Pyruvate + CO2 + NADPH + H+ (R00216, EC 1.1.1.40). Catalysed by malate dehydrogenase (oxaloacetate-decarboxylating)(NADP+): I6I89_14170.
* Oxaloacetate <=> (S)-Malate. (S)-Malate + NAD+ <=> Oxaloacetate + NADH + H+ (R00342, EC 1.1.1.37). Catalysed by malate dehydrogenase: I6I89_05245.
* Phosphoenolpyruvate => Pyruvate. ATP + Pyruvate <=> ADP + Phosphoenolpyruvate (R00200, EC 2.7.1.40). Catalysed by pyruvate kinase: pyk (I6I89_17535).
* Acetate <=> Acetyl adenylate. ATP + Acetate <=> Diphosphate + Acetyl adenylate (R00316, EC 6.2.1.1). Catalysed by acetyl-CoA synthetase: acs (I6I89_06730).
* Acetyl adenylate <=> Acetyl-CoA. Acetyl adenylate + CoA <=> AMP + Acetyl-CoA (R00236, EC 6.2.1.1). Catalysed by acetyl-CoA synthetase: acs.
* Acetyl-CoA => Acetoacetyl-CoA. 2 Acetyl-CoA <=> CoA + Acetoacetyl-CoA (R00238, EC 2.3.1.9). Catalysed by acetyl-CoA C-acetyltransferase: I6I89_06930, I6I89_12630.
* Acetate <=> Acetyl-CoA. Succinyl-CoA + Acetate <=> Acetyl-CoA + Succinate (R10343, EC 2.8.3.18). Catalysed by succinyl-CoA:acetate CoA-transferase: I6I89_11430.
* Acetyl-CoA => Malonyl-CoA. ATP + Acetyl-CoA + HCO3- <=> ADP + Orthophosphate + Malonyl-CoA (R00742, EC 6.4.1.2). Catalysed by acetyl-CoA carboxylase, biotin carboxylase subunit: accC (I6I89_15865); acetyl-CoA carboxylase carboxyl transferase subunit alpha: I6I89_13365; acetyl-CoA carboxylase carboxyl transferase subunit beta: I6I89_13765; acetyl-CoA carboxylase biotin carboxyl carrier protein: accB (I6I89_15860).
* (R)-Lactate => Pyruvate. (R)-Lactate + Acceptor <=> Pyruvate + Reduced acceptor (R00297, EC 1.1.99.6). Catalysed by D-lactate dehydrogenase: I6I89_04570.
* Oxaloacetate <=> Phosphoenolpyruvate. ATP + Oxaloacetate <=> ADP + Phosphoenolpyruvate + CO2 (R00341, EC 4.1.1.49). Catalysed by phosphoenolpyruvate carboxykinase (ATP): pckA (I6I89_00085).
* Phosphoenolpyruvate => Pyruvate. Nucleoside triphosphate + Pyruvate <=> NDP + Phosphoenolpyruvate (R02320, EC 2.7.1.40). Catalysed by pyruvate kinase: pyk.
* (S)-Malate <=> Fumarate. (S)-Malate <=> Fumarate + H2O (R01082, EC 4.2.1.2). Catalysed by fumarate hydratase, class I: I6I89_17845; fumarate hydratase, class II: fumC (I6I89_13255).
* (S)-Malate <=> Oxaloacetate. (S)-Malate + FAD <=> Oxaloacetate + FADH2 (R01257, EC 1.1.5.4). Catalysed by malate dehydrogenase (quinone): I6I89_11160.
* Ethanol <=> Acetaldehyde. Ethanol + NADP+ <=> Acetaldehyde + NADPH + H+ (R00746, EC 1.1.1.2). Catalysed by alcohol dehydrogenase (NADP+): I6I89_08625.
* Acetaldehyde <=> Acetate. Acetaldehyde + NADP+ + H2O <=> Acetate + NADPH + H+ (R00711, EC 1.2.1.-). Catalysed by aldehyde dehydrogenase: I6I89_14260.
* (R)-S-Lactoylglutathione => (R)-Lactate. (R)-S-Lactoylglutathione + H2O <=> Glutathione + (R)-Lactate (R01736, EC 3.1.2.6). Catalysed by hydroxyacylglutathione hydrolase: I6I89_15645, I6I89_18165.

## Modules complete in this genome
* Pyruvate oxidation, pyruvate => acetyl-CoA (M00307)
